Organism: Oryza rufipogon
Source: OrufipogonCyc enzyme list, placed on PMN pathways by enzyme name (computationally predicted pathway/genome database)

Steps:
1. 3-phospho-D-glycerate + NAD+ <=> H+ + 3-phosphooxypyruvate + NADH (EC 1.1.1.95)
   enzyme: D-3-phosphoglycerate dehydrogenase, encoded by ORUFI06G24920, ORUFI04G29260, ORUFI07G09630, ORUFI07G09670, ORUFI08G18430
2. L-glutamate + 3-phosphooxypyruvate <=> O-phospho-L-serine + 2-oxoglutarate (EC 2.6.1.52)
   enzyme: 3-phosphoserine aminotransferase, encoded by ORUFI03G04010
3. O-phospho-L-serine + H2O => L-serine + phosphate (EC 3.1.3.3; location: periplasm (sensu Gram-negative Bacteria), cytosol)
   no enzyme is linked to this step in the database

Genes (6): ORUFI06G24920, ORUFI04G29260, ORUFI07G09630, ORUFI07G09670, ORUFI08G18430, ORUFI03G04010

Pathway name: L-serine biosynthesis I

Identifier: SERSYN-PWY
Pathway class: L-serine Biosynthesis
Linked pathways: 3-phospho-D-glycerate -> glycolysis I (from glucose 6-phosphate); L-serine -> L-tryptophan biosynthesis -> glycine biosynthesis I -> L-cysteine biosynthesis I; 3-phospho-D-glycerate -> Glycolysis
Evidence in the reference record: experimental

Summary (from the reference record of this pathway):
Serine biosynthesis in plants proceeds by two pathways, the so called phosphorylated pathway and the glycolate pathway. In the phosphorylated pathway (depicted here), serine is derived from 3-phosphoglycerate, an intermediate of glycolysis. This pathway also operates in bacteria, yeast, and animals. In the glycolate pathway, which is part of photorespiration (photorespiration), serine is derived from glycolate via glycine. The glycolate pathway dominates in the photosynthetic tissues. Most of the serine produced in this pathway continues with the photorespiration pathway and is returned to Calvin cycle via hydroxypyruvate and glycerate. The phosphorylated pathway is thought to contribute to serine biosynthesis in the dark and in non-photosynthetic tissues. Genes of the phosphorylated pathway are upregulated by high salinity, flood and cold. It indicates that the phosphorylated pathway is also important in supplying serine under environmental stresses.
